A KEGG organism pathway
Organism: Peribacillus muralis (Prokaryotes > Bacteria > Bacilli > Peribacillus)
The steps and any description are KEGG's general ones. This genome's genes are matched to them by orthology.

[Genes]
ABE28_014355: 30S ribosomal protein S1 [K02945]
ABE28_008095: 30S ribosomal protein S2 [K02967]
ABE28_000615: 30S ribosomal protein S3 [K02982]
ABE28_017265: 30S ribosomal protein S4 [K02986]
ABE28_000670: 30S ribosomal protein S5 [K02988]
ABE28_023730: 30S ribosomal protein S6 [K02990]
ABE28_000565: 30S ribosomal protein S7 [K02992]
ABE28_000655: 30S ribosomal protein S8 [K02994]
ABE28_000750: 30S ribosomal protein S9 [K02996]
ABE28_000580: 30S ribosomal protein S10 [K02946]
ABE28_000710: 30S ribosomal protein S11 [K02948]
ABE28_000560: 30S ribosomal protein S12 [K02950]
ABE28_000705: 30S ribosomal protein S13 [K02952]
ABE28_021140: 30S ribosomal protein S14 [K02954]
rpsN (ABE28_000650): 30S ribosomal protein S14 [K02954]
ABE28_008190: 30S ribosomal protein S15 [K02956]
ABE28_007830: 30S ribosomal protein S16 [K02959]
ABE28_000630: 30S ribosomal protein S17 [K02961]
ABE28_023720: 30S ribosomal protein S18 [K02963]
ABE28_000605: 30S ribosomal protein S19 [K02965]
ABE28_015550: 30S ribosomal protein S20 [K02968]
ABE28_015470: 30S ribosomal protein S21 [K02970]
ABE28_000525: 50S ribosomal protein L1 [K02863]
ABE28_000600: 50S ribosomal protein L2 [K02886]
ABE28_000585: 50S ribosomal protein L3 [K02906]
ABE28_000590: 50S ribosomal protein L4 [K02926]
ABE28_000645: 50S ribosomal protein L5 [K02931]
ABE28_000660: 50S ribosomal protein L6 [K02933]
ABE28_000535: 50S ribosomal protein L7/L12 [K02935]
ABE28_023705: 50S ribosomal protein L9 [K02939]
ABE28_000530: 50S ribosomal protein L10 [K02864]
ABE28_000520: 50S ribosomal protein L11 [K02867]
ABE28_000745: 50S ribosomal protein L13 [K02871]
ABE28_000635: 50S ribosomal protein L14 [K02874]
ABE28_000680: 50S ribosomal protein L15 [K02876]
ABE28_000620: 50S ribosomal protein L16 [K02878]
ABE28_000720: 50S ribosomal protein L17 [K02879]
ABE28_000665: 50S ribosomal protein L18 [K02881]
ABE28_007855: 50S ribosomal protein L19 [K02884]
ABE28_016855: 50S ribosomal protein L20 [K02887]
ABE28_016340: 50S ribosomal protein L21 [K02888]
ABE28_000610: 50S ribosomal protein L22 [K02890]
ABE28_000595: 50S ribosomal protein L23 [K02892]
ABE28_000640: 50S ribosomal protein L24 [K02895]
ABE28_000260: 50S ribosomal protein L25/general stress protein Ctc [K02897]
ABE28_016330: 50S ribosomal protein L27 [K02899]
ABE28_007745: 50S ribosomal protein L28 [K02902]
ABE28_000625: 50S ribosomal protein L29 [K02904]
ABE28_000675: 50S ribosomal protein L30 [K02907]
ABE28_005505: 50S ribosomal protein L31 [K02909]
ABE28_007440: 50S ribosomal protein L32 [K02911]
ABE28_021145: 50S ribosomal protein L33 [K02913]
ABE28_000505: 50S ribosomal protein L33 [K02913]
ABE28_016860: 50S ribosomal protein L35 [K02916]
ABE28_000700: 50S ribosomal protein L36 [K02919]
ABE28_000555: ribosomal protein L7Ae-like protein [K07590]
ABE28_001865: 16S ribosomal RNA [K01977]
ABE28_000410: 16S ribosomal RNA [K01977]
ABE28_000805: 16S ribosomal RNA [K01977]
ABE28_000090: 16S ribosomal RNA [K01977]
ABE28_001275: 16S ribosomal RNA [K01977]
ABE28_001505: 16S ribosomal RNA [K01977]
ABE28_001820: 16S ribosomal RNA [K01977]
ABE28_020945: 16S ribosomal RNA [K01977]
ABE28_023845: 16S ribosomal RNA [K01977]
ABE28_000095: 23S ribosomal RNA [K01980]
ABE28_001510: 23S ribosomal RNA [K01980]
ABE28_000415: 23S ribosomal RNA [K01980]
ABE28_001290: 23S ribosomal RNA [K01980]
ABE28_001870: 23S ribosomal RNA [K01980]
ABE28_020940: 23S ribosomal RNA [K01980]
ABE28_001825: 23S ribosomal RNA [K01980]
ABE28_000810: 23S ribosomal RNA [K01980]
ABE28_000005: 23S ribosomal RNA [K01980]
rrf (ABE28_000815): 5S ribosomal RNA [K01985]
rrf (ABE28_000010): 5S ribosomal RNA [K01985]
rrf (ABE28_000100): 5S ribosomal RNA [K01985]
rrf (ABE28_000420): 5S ribosomal RNA [K01985]
rrf (ABE28_001295): 5S ribosomal RNA [K01985]
rrf (ABE28_001515): 5S ribosomal RNA [K01985]
rrf (ABE28_001830): 5S ribosomal RNA [K01985]
rrf (ABE28_001875): 5S ribosomal RNA [K01985]
rrf (ABE28_020935): 5S ribosomal RNA [K01985]

Name of this pathway: Ribosome - Peribacillus muralis
KEGG pathway bmur03010
Class: Genetic Information Processing > Translation
